A KEGG organism pathway
Organism: Microcystis ichthyoblabe (Prokaryotes > Bacteria > Cyanobacteriota > Microcystis)
The steps and any description are KEGG's general ones. This genome's genes are matched to them by orthology.
Only part of this genome's gene assignments is listed here.

[Interactions and regulation (reference wiring, genes placed by orthology)]
  Sulfate/Thiosulfate is linked to cysT (relation type not given).
  Orthophosphate is linked to pstC (relation type not given).
  HCO3- is linked to ntrB (relation type not given).
  Nitrate/Nitrite/Cyanate is linked to ntrB (relation type not given).
  Molybdate is linked to modA (relation type not given).
  Lipopolysaccharide is linked to lptB (relation type not given).
  Urea is linked to the complex of urtE + urtD + urtC + urtA (relation type not given).
  Cobalt ion is linked to cbiQ (relation type not given).
  Nickel is linked to cbiQ (relation type not given).

[Genes]
  cbiQ (ACQY1Y_16490): cobalt/nickel transport system permease protein [K02008]
  modA (ACQY1Y_11355): molybdate transport system substrate-binding protein [K02020]
  pstC (ACQY1Y_14525): phosphate transport system permease protein [K02037]
  pstC (ACQY1Y_18860): phosphate transport system permease protein [K02037]
  cysT (ACQY1Y_16765): sulfate/thiosulfate transport system permease protein [K02046]
  lptB (ACQY1Y_10055): lipopolysaccharide export system ATP-binding protein [K06861; EC 7.5.2.5]
  ACQY1Y_00690: peptidase domain-containing ABC transporter [K11004]
  ntrB (ACQY1Y_18170): bicarbonate transport system permease protein [K11951]
  urtA (ACQY1Y_07510): urea transport system substrate-binding protein [K11959]
  urtC (ACQY1Y_07520): urea transport system permease protein [K11961]
  urtD (ACQY1Y_07525): urea transport system ATP-binding protein [K11962]
  urtE (ACQY1Y_07530): urea transport system ATP-binding protein [K11963]
  ntrB (ACQY1Y_04200): nitrate/nitrite transport system permease protein [K15577]
  ACQY1Y_09920: sulfate ABC transporter substrate-binding protein [K23163]

Name of this pathway: ABC transporters - Microcystis ichthyoblabe
KEGG pathway micd02010
Class: Environmental Information Processing > Membrane transport
